Phosphatidylethanolamine biosynthesis in Marinobacter lipolyticus SM19

Class: Phospholipid metabolism. Proteins placed by automatic annotation (unreviewed entries).

Sub-pathway: phosphatidylethanolamine from CDP-diacylglycerol
Step 2 of 2: phosphatidylserine decarboxylase (EC 4.1.1.65). Genes: psd (MARLIPOL_01850, R8B5B1)
  a 1,2-diacyl-sn-glycero-3-phospho-L-serine + H(+) = a 1,2-diacyl-sn-glycero-3-phosphoethanolamine + CO2 [RHEA:20828]
